A KEGG organism pathway
Organism: Stereum hirsutum (Eukaryotes > Fungi > Basidiomycetes > Agaricomycetes)
The steps and any description are KEGG's general ones. This genome's genes are matched to them by orthology.

Interactions and regulation (reference wiring, genes placed by orthology)
- Key: -> activation, -| inhibition, => induced expression, =| repressed expression, --- binding, -+- dissociation, ..> indirect effect, -/- lost interaction, ... state change.
- D-Glucose is linked to STEHIDRAFT_66993 [GNAI]/STEHIDRAFT_88154 [GNAI] (relation type not given)
- STEHIDRAFT_66993 [GNAI]/STEHIDRAFT_88154 [GNAI] -> STEHIDRAFT_104782 [adenylate cyclase]/STEHIDRAFT_55643 [adenylate cyclase]
- STEHIDRAFT_144457 [KRAS]/STEHIDRAFT_46930 [KRAS] -> STEHIDRAFT_104782 [adenylate cyclase]/STEHIDRAFT_55643 [adenylate cyclase]
- STEHIDRAFT_153802 [HRAD1] --- STEHIDRAFT_106055 [HRAD17]/STEHIDRAFT_126330 [HRAD17]
- STEHIDRAFT_45935 [MAD2] -| the complex of STEHIDRAFT_142925 [APC1] group (STEHIDRAFT_142925 [APC1], STEHIDRAFT_104076 [APC2], STEHIDRAFT_119417 [APC3], STEHIDRAFT_117482 [APC4], STEHIDRAFT_74221 [APC5], STEHIDRAFT_91117 [APC6], STEHIDRAFT_171193 [APC8], STEHIDRAFT_91201 [APC10], STEHIDRAFT_46621 [APC11]) + STEHIDRAFT_142976 [CDC20]/STEHIDRAFT_142977 [CDC20]/STEHIDRAFT_96640 [CDC20]
- STEHIDRAFT_76141 [ESP1] -| the complex of STEHIDRAFT_172065 [SMC3] + STEHIDRAFT_76208 [SMC1] + STEHIDRAFT_170774 [REC8] + STEHIDRAFT_96383 [STAG1_2]; STEHIDRAFT_37561 [CDC14]
- STEHIDRAFT_37561 [CDC14] -> STEHIDRAFT_81786 [CDC28] (indirect effect)
- STEHIDRAFT_76141 [ESP1] -| the complex of STEHIDRAFT_172065 [SMC3] + STEHIDRAFT_76208 [SMC1] + STEHIDRAFT_170774 [REC8] + STEHIDRAFT_96383 [STAG1_2]
- STEHIDRAFT_105104 [PKA]/STEHIDRAFT_137461 [PKA]/STEHIDRAFT_172406 [PKA] -| STEHIDRAFT_120647 [RIM15] (phosphorylation)
- STEHIDRAFT_81786 [CDC28] -> STEHIDRAFT_125390 [CDC6] (phosphorylation)
- STEHIDRAFT_125390 [CDC6] --- STEHIDRAFT_171697 [ORC1] group (STEHIDRAFT_171697 [ORC1], STEHIDRAFT_169771 [ORC2], STEHIDRAFT_55712 [ORC3], STEHIDRAFT_54459 [ORC4], STEHIDRAFT_148595 [ORC5])
- STEHIDRAFT_171697 [ORC1] group --- STEHIDRAFT_83623 [MCM5] group (STEHIDRAFT_83623 [MCM5], STEHIDRAFT_75061 [MCM7], STEHIDRAFT_146881 [MCM4], STEHIDRAFT_150802 [MCM2], STEHIDRAFT_117874 [MCM3], STEHIDRAFT_138475 [MCM6])
- STEHIDRAFT_89502 [PPP2R1]/STEHIDRAFT_90754 [PPP2C] -> STEHIDRAFT_170774 [REC8] (indirect effect)
- STEHIDRAFT_166420 [CDC45] --- STEHIDRAFT_83623 [MCM5] group
- the complex of STEHIDRAFT_167410 [CDC7] + STEHIDRAFT_142374 [DBF4] -> STEHIDRAFT_83623 [MCM5] group (phosphorylation)

Genes
- STEHIDRAFT_121732: atypical/PIKK/FRAP protein kinase [K07203; EC 2.7.11.1]
- STEHIDRAFT_81786: Pkinase-domain-containing protein [K04563; EC 2.7.11.22]
- STEHIDRAFT_150351: general substrate transporter [K08139]
- STEHIDRAFT_159863: sugar transporter [K08139]
- STEHIDRAFT_97806: MFS monosaccharide transporter [K08139]
- STEHIDRAFT_144168: snf 1 [K12761; EC 2.7.11.1]
- STEHIDRAFT_66993: G-alpha-domain-containing protein [K04630]
- STEHIDRAFT_86281: heterotrimeric G protein alpha subunit
- STEHIDRAFT_88154: G-protein alpha subunit [K04630]
- STEHIDRAFT_144457: ras protein [K07827]
- STEHIDRAFT_46930: ras protein [K07827]
- STEHIDRAFT_104782: hypothetical protein [K01768; EC 4.6.1.1]
- STEHIDRAFT_55643: L domain-like protein [K01768; EC 4.6.1.1]
- STEHIDRAFT_105104: kinase-like protein [K04345; EC 2.7.11.11]
- STEHIDRAFT_137461: kinase-like protein [K04345; EC 2.7.11.11]
- STEHIDRAFT_172406: kinase-like protein [K04345; EC 2.7.11.11]
- STEHIDRAFT_125390: P-loop containing nucleoside triphosphate hydrolase protein [K02213]
- STEHIDRAFT_171697: P-loop containing nucleoside triphosphate hydrolase protein [K02603]
- STEHIDRAFT_169771: ORC2-domain-containing protein [K02604]
- STEHIDRAFT_55712: hypothetical protein [K02605]
- STEHIDRAFT_54459: hypothetical protein [K02606]
- STEHIDRAFT_148595: hypothetical protein [K02607]
- STEHIDRAFT_150802: MCM-domain-containing protein [K02540; EC 5.6.2.3]
- STEHIDRAFT_117874: ATP dependent DNA helicase [K02541; EC 5.6.2.3]
- STEHIDRAFT_146881: MCM-domain-containing protein [K02212; EC 5.6.2.3]
- STEHIDRAFT_83623: MCM-domain-containing protein [K02209; EC 5.6.2.3]
- STEHIDRAFT_138475: mis5 protein [K02542; EC 5.6.2.3]
- STEHIDRAFT_75061: minichromosome maintenance protein mcm7p [K02210; EC 5.6.2.3]
- STEHIDRAFT_166420: CDC45-like protein [K06628]
- STEHIDRAFT_167410: kinase-like protein [K02214; EC 2.7.11.1]
- STEHIDRAFT_142374: hypothetical protein [K02309]
- STEHIDRAFT_120647: hypothetical protein [K12767; EC 2.7.11.36]
- STEHIDRAFT_67346: DNA topoisomerase IV alpha subunit [K10878]
- STEHIDRAFT_37561: phosphatases II [K06639; EC 3.1.3.16, 3.1.3.48]
- STEHIDRAFT_123925: Metallo-dependent phosphatase [K06269; EC 3.1.3.16]
- STEHIDRAFT_93847: serine/threonine-protein phosphatase PP1 [K06269; EC 3.1.3.16]
- STEHIDRAFT_47900: kinase-like protein [K12776; EC 2.7.11.1]
- STEHIDRAFT_153802: Rad1-domain-containing protein [K02830; EC 3.1.11.2]
- STEHIDRAFT_106055: Rad17-domain-containing protein [K06662]
- STEHIDRAFT_126330: hypothetical protein [K06662]
- STEHIDRAFT_125336: kinase-like protein [K02831; EC 2.7.11.-]
- STEHIDRAFT_84507: kinase-like protein [K02831; EC 2.7.11.-]
- STEHIDRAFT_82972: CAMK/CAMKL/CHK1 protein kinase [K02216; EC 2.7.11.1]
- STEHIDRAFT_76141: hypothetical protein [K02365; EC 3.4.22.49]
- STEHIDRAFT_76208: cohesin complex subunit psm1 [K06636]
- STEHIDRAFT_172065: RecF/RecN/SMC protein [K06669]
- STEHIDRAFT_170774: hypothetical protein [K12780]
- STEHIDRAFT_96383: hypothetical protein [K06671]
- STEHIDRAFT_45935: mitotic spindle checkpoint protein MAD2 [K02537]
- STEHIDRAFT_142925: hypothetical protein [K03348]
- STEHIDRAFT_104076: ubiquitin-protein ligase [K03349]
- STEHIDRAFT_119417: TPR-like protein [K03350]
- STEHIDRAFT_117482: hypothetical protein [K03351]
- STEHIDRAFT_74221: hypothetical protein [K03352]
- STEHIDRAFT_91117: TPR-like protein [K03353]
- STEHIDRAFT_171193: TPR-like protein [K03355]
- STEHIDRAFT_91201: anaphase-promoting complex subunit 10 [K03357]
- STEHIDRAFT_46621: RING/U-box [K03358]
- STEHIDRAFT_142976: WD40 repeat-like protein [K03363]
- STEHIDRAFT_142977: WD40 repeat-like protein [K03363]
- STEHIDRAFT_96640: WD40 repeat-like protein [K03363]
- STEHIDRAFT_91337: hypothetical protein [K02178; EC 2.7.11.1]
- STEHIDRAFT_119175: protein phosphatase 2A regulatory
- STEHIDRAFT_90754: serine/threonine specific protein phosphatase Sit4 [K04382; EC 3.1.3.16]
- STEHIDRAFT_89502: ARM repeat-containing protein [K03456]
- STEHIDRAFT_57686: general substrate transporter

Name of this pathway: Meiosis - yeast - Stereum hirsutum
KEGG pathway shs04113
Class: Cellular Processes > Cell growth and death

During meiosis, a single round of DNA replication is followed by two rounds of chromosome segregation, called meiosis I and meiosis II. At meiosis I, one pair of sister chromatids recombines with, then segregates from, its homologous pair, while the sister chromatids segregate from each other at meoisis II. In yeast, the switch to enter growth phase or meiosis phase is controlled by nutritional signals. At the onset of meiosis, nutritional signaling pathways converge on transcriptional regulation of Ime1. Ime1 is a transcriptional activator to promote expression of early meiosis-specific genes required for pre-meiotic DNA replication and meiotic recombination. Two of the early meiosis-specific genes, a transcriptional activator, Ndt80, and a CDK2 homolog, Ime2, are required for the transcription of middle meiosis-specific genes, which includes B-type cyclin genes and genes involved in spore wall formation. Polo-like kinase Cdc5, whose expression is activated by Ndt80, is required for the critical step in meiotic progression. Cdc5 regulates sister-kinetochore co-orientation by promoting the localization of Mam1 and Lrs4, components of the co-orientation complex, to kinetochores. Cdc5 also phosphorylates the meiotic cohesin subunit Rec8, which is essential for its cleavage and removal by separase. Moreover, Cdc5 promotes the release of protein phosphatase Cdc14 from the nuclezus, which is required for anaphase I spindle disassembly and exit from meiosis I. The centromeric protein Sgo1 is a key regulator of meiotic chromosome segregation. Sgo1 with PP2A may protect pericentromeric but not arm cohesion of sister chromatids during meiosis I. Sgo1 then disappears at meiosis II to allow sister chromatids to separate.
